Lipoprotein biosynthesis (signal peptide cleavage) in Botrimarina mediterranea

Class: Protein modification. Proteins placed by automatic annotation (unreviewed entries).

Other members. Genes: lspA (Spa11_26110, A0A518K9D4)
